A KEGG organism pathway
Organism: Lactobacillus helsingborgensis (Prokaryotes > Bacteria > Bacilli > Lactobacillus)
Genes are placed on KEGG's reference pathway by orthology. The organism may not use every step.

## Genes
  DLD54_05605: 5-formyltetrahydrofolate cyclo-ligase [K01934; EC 6.3.3.2]
  DLD54_04925: dihydrofolate reductase [K00287; EC 1.5.1.3]

Name of this pathway: Folate transport and metabolism - Lactobacillus helsingborgensis
KEGG pathway lhs04981
Class: Organismal Systems > Digestive system
